DTTP biosynthesis in Thermotoga petrophila RKU-10

Class: Pyrimidine metabolism. Proteins placed by automatic annotation (unreviewed entries).

Member: thymidylate synthase (FAD) (EC 2.1.1.148). Genes: thyX (Tnap_0231, D2C5V0)
  dUMP + (6R)-5,10-methylene-5,6,7,8-tetrahydrofolate + NADPH + H(+) = dTMP + (6S)-5,6,7,8-tetrahydrofolate + NADP(+) [RHEA:29043]
